A KEGG organism pathway
Organism: Loigolactobacillus coryniformis subsp. torquens (Prokaryotes > Bacteria > Bacilli > Loigolactobacillus)
The steps and any description are KEGG's general ones. This genome's genes are matched to them by orthology.

Interactions and regulation (reference wiring, genes placed by orthology)
  Key: -> activation, -| inhibition, => induced expression, =| repressed expression, --- binding, -+- dissociation, ..> indirect effect, -/- lost interaction, ... state change.
  LC20004_01755 [agrC] -> LC20004_01750 [agrA] (phosphorylation)
  LC20004_01750 [agrA] => LC20004_01750 [agrA]; LC20004_01755 [agrC]
  Oxygen -> LC20004_06905 [ciaH]
  LC20004_06905 [ciaH] -> LC20004_06900 [ciaR] (phosphorylation)
  LC20004_09935 [luxS] is linked to R-THMF (relation type not given)

Genes
  LC20004_09935: S-ribosylhomocysteine lyase [K07173; EC 4.4.1.21]
  LC20004_02125: branched-chain amino acid ABC transporter substrate-binding protein [K01999]
  LC20004_02130: branched-chain amino acid ABC transporter permease [K01997]
  LC20004_02135: branched-chain amino acid ABC transporter permease [K01998]
  LC20004_02140: ABC transporter ATP-binding protein [K01995]
  LC20004_02145: ABC transporter ATP-binding protein [K01996]
  LC20004_09375: riboflavin biosynthesis protein RibD [K11752; EC 3.5.4.26, 1.1.1.193]
  LC20004_01755: histidine kinase [K07706; EC 2.7.13.3]
  LC20004_01750: two-component system response regulator [K07707]
  LC20004_06905: histidine kinase [K14982; EC 2.7.13.3]
  LC20004_06900: DNA-binding response regulator [K14983]
  LC20004_00590: peptide ABC transporter substrate-binding protein [K15580]
  LC20004_04700: peptide ABC transporter substrate-binding protein [K15580]
  LC20004_12215: peptide ABC transporter substrate-binding protein [K15580]
  LC20004_04705: peptide ABC transporter permease [K15581]
  LC20004_04710: peptide ABC transporter permease [K15582]
  LC20004_04715: peptide ABC transporter ATP-binding protein [K15583]
  LC20004_04720: ABC transporter ATP-binding protein [K10823]
  LC20004_00215: hypothetical protein [K03217]
  LC20004_08950: OxaA precursor [K03217]
  LC20004_04650: preprotein translocase subunit SecE [K03073]
  LC20004_10755: preprotein translocase subunit SecG [K03075]
  LC20004_03445: preprotein translocase subunit SecY [K03076]
  LC20004_10090: preprotein translocase subunit YajC [K03210]
  LC20004_11015: preprotein translocase subunit SecA [K03070; EC 7.4.2.8]
  LC20004_08565: signal recognition particle-docking protein FtsY [K03110]
  LC20004_08550: signal recognition particle protein [K03106; EC 3.6.5.4]

This pathway is Quorum sensing - Loigolactobacillus coryniformis subsp. torquens.
KEGG pathway lcy02024
Class: Cellular Processes > Cellular community - prokaryotes
